Heparin biosynthesis in Asbolus verrucosus

Class: Glycan metabolism. Proteins placed by automatic annotation (unreviewed entries).

Member: heparosan-N-sulfate-glucuronate 5-epimerase (EC 5.1.3.17). Genes: BDFB_004920 (A0A482WDC2)
  [heparosan-N-sulfate](n) = [heparan-N-sulfate](n) [RHEA:20197]
Other members. Genes: BDFB_000760 (A0A482VLH1)
